# Protein biosynthesis > ribosome biogenesis > small ribosomal subunit (SSU) > SSU processome > pre-40S ribosomal subunit nuclear assembly > assembly factor (Rrp9/YAO1)

Organism: Cenchrus purpureus
Source: MapMan bin assignment (PLAZA 5.0)

Genes assigned to this bin (2):
- GWHGAORA051646
- GWHGAORA018968

Identifier: 17.1.3.2.1.8
Parent bin: Protein biosynthesis > ribosome biogenesis > small ribosomal subunit (SSU) > SSU processome > pre-40S ribosomal subunit nuclear assembly
